Non-homologous end-joining - Nocardia brasiliensis
KEGG pathway nbr03450
Organism: Nocardia brasiliensis (Prokaryotes > Bacteria > Actinomycetota > Nocardia)
Derived from the reference map by orthology, which does not show that the pathway is active here.
Class: Genetic Information Processing > Replication and repair

## Genes
O3I_027640: hypothetical protein [K10979]
O3I_003805: ATP-dependent DNA ligase [K01971; EC 6.5.1.1]
O3I_020445: ATP-dependent DNA ligase [K01971; EC 6.5.1.1]
O3I_032775: hypothetical protein [K01971; EC 6.5.1.1]
